Heparan sulfate biosynthesis in Podargus strigoides

Class: Glycan metabolism. Proteins placed by automatic annotation (unreviewed entries).

Member: [heparan sulfate]-glucosamine N-sulfotransferase (EC 2.8.2.8). Genes: Ndst1 (PODSTR_R08786, A0A7L4GYX5)
  alpha-D-glucosaminyl-[heparan sulfate](n) + 3'-phosphoadenylyl sulfate = N-sulfo-alpha-D-glucosaminyl-[heparan sulfate](n) + adenosine 3',5'-bisphosphate + 2 H(+) [RHEA:21980]
Member: protein xylosyltransferase (EC 2.4.2.26). Genes: Xylt1 (PODSTR_R13398, A0A7L4GYW9), Xylt2 (PODSTR_R11586, A0A7L4H9U8)
  L-seryl-[protein] + UDP-alpha-D-xylose = 3-O-(beta-D-xylosyl)-L-seryl-[protein] + UDP + H(+) [RHEA:50192]
Other members. Genes: Ndst2 (PODSTR_R00406, A0A7L4H867)
